L-proline biosynthesis in Bizionia argentinensis JUB59

Class: Amino-acid biosynthesis. Proteins placed by automatic annotation (unreviewed entries).

Sub-pathway: L-glutamate 5-semialdehyde from L-glutamate
Step 1 of 2: glutamate 5-kinase (EC 2.7.2.11). Genes: proB (BZARG_998, G2EBW9)
  L-glutamate + ATP = L-glutamyl 5-phosphate + ADP [RHEA:14877]
Step 2 of 2: glutamate-5-semialdehyde dehydrogenase (EC 1.2.1.41). Genes: proA (BZARG_999, G2EBX0)
  L-glutamate 5-semialdehyde + phosphate + NADP(+) = L-glutamyl 5-phosphate + NADPH + H(+) [RHEA:19541]

Sub-pathway: L-proline from L-glutamate 5-semialdehyde
Step 1 of 1: pyrroline-5-carboxylate reductase (EC 1.5.1.2). Genes: proC (BZARG_997, G2EBW8)
  L-proline + NADP(+) = (S)-1-pyrroline-5-carboxylate + NADPH + 2 H(+) [RHEA:14109]
  L-proline + NAD(+) = (S)-1-pyrroline-5-carboxylate + NADH + 2 H(+) [RHEA:14105]

Not placed at a step:
Other members. Genes: rocD (BZARG_2351, G2ECA9)
